Organism: Microvirga lotononidis. Proteins placed by automatic annotation (unreviewed entries).

Sub-pathway: IMP from 5-formamido-1-(5-phospho-D-ribosyl)imidazole-4-carboxamide
Step 1 of 1: IMP cyclohydrolase (EC 3.5.4.10); phosphoribosylaminoimidazolecarboxamide formyltransferase (EC 2.1.2.3). Genes: purH (MicloDRAFT_00059330, I4YMM0)
  IMP + H2O = 5-formamido-1-(5-phospho-D-ribosyl)imidazole-4-carboxamide [RHEA:18445]
  (6R)-10-formyltetrahydrofolate + 5-amino-1-(5-phospho-beta-D-ribosyl)imidazole-4-carboxamide = 5-formamido-1-(5-phospho-D-ribosyl)imidazole-4-carboxamide + (6S)-5,6,7,8-tetrahydrofolate [RHEA:22192]

Sub-pathway: N(1)-(5-phospho-D-ribosyl)glycinamide from 5-phospho-alpha-D-ribose 1-diphosphate
Step 1 of 2: amidophosphoribosyltransferase (EC 2.4.2.14). Genes: purF (MicloDRAFT_00020800, I4Z057)
  5-phospho-beta-D-ribosylamine + L-glutamate + diphosphate = 5-phospho-alpha-D-ribose 1-diphosphate + L-glutamine + H2O [RHEA:14905]
Step 2 of 2: phosphoribosylamine--glycine ligase (EC 6.3.4.13). Genes: purD (MicloDRAFT_00043860, I4YV20)
  5-phospho-beta-D-ribosylamine + glycine + ATP = N(1)-(5-phospho-beta-D-ribosyl)glycinamide + ADP + phosphate + H(+) [RHEA:17453]

Sub-pathway: N(2)-formyl-N(1)-(5-phospho-D-ribosyl)glycinamide from N(1)-(5-phospho-D-ribosyl)glycinamide (10-formyl THF route)
Step 1 of 1: phosphoribosylglycinamide formyltransferase 1 (EC 2.1.2.2). Genes: purN (MicloDRAFT_00050670, I4YWY9)
  N(1)-(5-phospho-beta-D-ribosyl)glycinamide + (6R)-10-formyltetrahydrofolate = N(2)-formyl-N(1)-(5-phospho-beta-D-ribosyl)glycinamide + (6S)-5,6,7,8-tetrahydrofolate + H(+) [RHEA:15053]

Sub-pathway: N(2)-formyl-N(1)-(5-phospho-D-ribosyl)glycinamide from N(1)-(5-phospho-D-ribosyl)glycinamide (formate route)
Step 1 of 1: phosphoribosylglycinamide formyltransferase 2 (EC 6.3.1.21). Genes: purT (MicloDRAFT_00025500, I4YY60)
  N(1)-(5-phospho-beta-D-ribosyl)glycinamide + formate + ATP = N(2)-formyl-N(1)-(5-phospho-beta-D-ribosyl)glycinamide + ADP + phosphate + H(+) [RHEA:24829]

Sub-pathway: 5-amino-1-(5-phospho-D-ribosyl)imidazole from N(2)-formyl-N(1)-(5-phospho-D-ribosyl)glycinamide
Step 1 of 2: phosphoribosylformylglycinamidine synthase (EC 6.3.5.3). Genes: purL (MicloDRAFT_00038190, I4YTG9), purS (MicloDRAFT_00038210, I4YTH1)
  N(2)-formyl-N(1)-(5-phospho-beta-D-ribosyl)glycinamide + L-glutamine + ATP + H2O = 2-formamido-N(1)-(5-O-phospho-beta-D-ribosyl)acetamidine + L-glutamate + ADP + phosphate + H(+) [RHEA:17129]
Step 1 of 2: phosphoribosylformylglycinamidine synthase (EC 6.3.5.3); glutaminase (EC 3.5.1.2). Genes: purQ (MicloDRAFT_00038200, I4YTH0)
  N(2)-formyl-N(1)-(5-phospho-beta-D-ribosyl)glycinamide + L-glutamine + ATP + H2O = 2-formamido-N(1)-(5-O-phospho-beta-D-ribosyl)acetamidine + L-glutamate + ADP + phosphate + H(+) [RHEA:17129]
  L-glutamine + H2O = L-glutamate + NH4(+) [RHEA:15889]
Step 2 of 2: phosphoribosylformylglycinamidine cyclo-ligase (EC 6.3.3.1). Genes: purM (MicloDRAFT_00050680, I4YWZ0)
  2-formamido-N(1)-(5-O-phospho-beta-D-ribosyl)acetamidine + ATP = 5-amino-1-(5-phospho-beta-D-ribosyl)imidazole + ADP + phosphate + H(+) [RHEA:23032]

Sub-pathway: 5-amino-1-(5-phospho-D-ribosyl)imidazole-4-carboxylate from 5-amino-1-(5-phospho-D-ribosyl)imidazole (N5-CAIR route)
Step 1 of 2: 5-(carboxyamino)imidazole ribonucleotide synthase (EC 6.3.4.18). Genes: purK (MicloDRAFT_00039140, I4YTR0)
  5-amino-1-(5-phospho-beta-D-ribosyl)imidazole + hydrogencarbonate + ATP = 5-carboxyamino-1-(5-phospho-D-ribosyl)imidazole + ADP + phosphate + 2 H(+) [RHEA:19317]
Step 2 of 2: 5-(carboxyamino)imidazole ribonucleotide mutase (EC 5.4.99.18). Genes: purE (MicloDRAFT_00039150, I4YTR1)
  5-carboxyamino-1-(5-phospho-D-ribosyl)imidazole + H(+) = 5-amino-1-(5-phospho-D-ribosyl)imidazole-4-carboxylate [RHEA:13193]

Sub-pathway: 5-amino-1-(5-phospho-D-ribosyl)imidazole-4-carboxamide from 5-amino-1-(5-phospho-D-ribosyl)imidazole-4-carboxylate
Step 1 of 2: phosphoribosylaminoimidazolesuccinocarboxamide synthase (EC 6.3.2.6). Genes: purC (MicloDRAFT_00038230, I4YTH3), purC (MicloDRAFT_00007350, I4Z2P4)
  5-amino-1-(5-phospho-D-ribosyl)imidazole-4-carboxylate + L-aspartate + ATP = (2S)-2-[5-amino-1-(5-phospho-beta-D-ribosyl)imidazole-4-carboxamido]succinate + ADP + phosphate + 2 H(+) [RHEA:22628]
Step 2 of 2: adenylosuccinate lyase (EC 4.3.2.2). Genes: MicloDRAFT_00063930 (I4YNX4)
  (2S)-2-[5-amino-1-(5-phospho-beta-D-ribosyl)imidazole-4-carboxamido]succinate = 5-amino-1-(5-phospho-beta-D-ribosyl)imidazole-4-carboxamide + fumarate [RHEA:23920]
  N(6)-(1,2-dicarboxyethyl)-AMP = fumarate + AMP [RHEA:16853]

Sub-pathway: formate from 10-formyl-5,6,7,8-tetrahydrofolate
Step 1 of 1: formyltetrahydrofolate deformylase (EC 3.5.1.10). Genes: purU (MicloDRAFT_00039700, I4YTW3)
  (6R)-10-formyltetrahydrofolate + H2O = (6S)-5,6,7,8-tetrahydrofolate + formate + H(+) [RHEA:19833]

Pathway: IMP biosynthesis via de novo pathway (purine metabolism) in Microvirga lotononidis.
